Organism: Rattus norvegicus (translated from human by orthology)
Modification: phosphorylation
Evidence: text mining, prediction, high-throughput screens or automatic expansion of pathway diagrams; not curated as such by hand; the effect may be indirect

Proteins and sites reported downstream:
Atm: Ser1988 [REACH; PMID 23295675]

Upstream protein: Rad18